Organism: Kroppenstedtia pulmonis. Proteins placed by automatic annotation (unreviewed entries).

Member: carnitine 3-dehydrogenase (EC 1.1.1.108). Genes: GXN76_04130 (A0A7D3XPR8)
  carnitine + NAD(+) = 3-dehydrocarnitine + NADH + H(+) [RHEA:19265]

Pathway: carnitine metabolism (amine and polyamine metabolism) in Kroppenstedtia pulmonis.
